C21-steroid hormone metabolism in Gouania willdenowi

Class: Lipid metabolism. Proteins placed by automatic annotation (unreviewed entries).

Member: cholesterol monooxygenase (side-chain-cleaving) (EC 1.14.15.6). Genes: LOC114464949 (A0A8C5GBG0)
  6 reduced [adrenodoxin] + cholesterol + 3 O2 + 6 H(+) = 4-methylpentanal + pregnenolone + 6 oxidized [adrenodoxin] + 4 H2O [RHEA:35739]
